Organism: Eucalyptus grandis
Source: PlantRegMap (part 1 of 3)
Method: promoter scan with the factor's binding motif, no further support

Genes with the motif in their promoter (6075):
Eucgr.E00459, Eucgr.J02246, Eucgr.A02593, Eucgr.H00727, Eucgr.H00953, Eucgr.E00174, Eucgr.F03341, Eucgr.H04661, Eucgr.J01460, Eucgr.G01042, Eucgr.G02980, Eucgr.F02473, Eucgr.J02793, Eucgr.B03507, Eucgr.B01102, Eucgr.H00288, Eucgr.H01018, Eucgr.C00326, Eucgr.E01907, Eucgr.D02121, Eucgr.J00011, Eucgr.E00117, Eucgr.J02723, Eucgr.H00589, Eucgr.C04091,
Eucgr.K02311, Eucgr.I00386, Eucgr.F02802, Eucgr.F03498, Eucgr.E04079, Eucgr.K01868, Eucgr.F02796, Eucgr.J01846, Eucgr.H03772, Eucgr.L01320, Eucgr.F01820, Eucgr.B03598, Eucgr.H02304, Eucgr.B03093, Eucgr.J02265, Eucgr.B03778, Eucgr.J02761, Eucgr.H04944, Eucgr.C03575, Eucgr.E00655, Eucgr.C02197, Eucgr.K02306, Eucgr.G03036, Eucgr.C03734, Eucgr.B03466,
Eucgr.H01695, Eucgr.C00773, Eucgr.E02178, Eucgr.H00643, Eucgr.K01624, Eucgr.J01109, Eucgr.J00881, Eucgr.B03123, Eucgr.L00481, Eucgr.K01518, Eucgr.B03836, Eucgr.J02179, Eucgr.F00928, Eucgr.H02501, Eucgr.E03287, Eucgr.B03940, Eucgr.I00328, Eucgr.G01111, Eucgr.D00017, Eucgr.G02919, Eucgr.K00690, Eucgr.K02879, Eucgr.J00269, Eucgr.F01632, Eucgr.L00243,
Eucgr.G01999, Eucgr.I02459, Eucgr.H04787, Eucgr.L00026, Eucgr.H03385, Eucgr.E02272, Eucgr.K00468, Eucgr.B00645, Eucgr.E01970, Eucgr.I01839, Eucgr.K02436, Eucgr.K01361, Eucgr.J00747, Eucgr.K00737, Eucgr.C04205, Eucgr.E01998, Eucgr.L00051, Eucgr.I00906, Eucgr.D02148, Eucgr.J00013, Eucgr.B01369, Eucgr.E02566, Eucgr.L02063, Eucgr.D02191, Eucgr.E04023,
Eucgr.F02368, Eucgr.D01991, Eucgr.D00738, Eucgr.F03272, Eucgr.C01558, Eucgr.C00438, Eucgr.E00606, Eucgr.I02446, Eucgr.D01781, Eucgr.G00045, Eucgr.I02284, Eucgr.I02250, Eucgr.J01851, Eucgr.E01244, Eucgr.F01903, Eucgr.A02413, Eucgr.B01311, Eucgr.C02768, Eucgr.F01977, Eucgr.G02340, Eucgr.F04448, Eucgr.G02513, Eucgr.B00090, Eucgr.B03716, Eucgr.L00006,
Eucgr.D02184, Eucgr.H02340, Eucgr.B02368, Eucgr.F02031, Eucgr.I01335, Eucgr.C01428, Eucgr.L01405, Eucgr.G02439, Eucgr.F02232, Eucgr.J02238, Eucgr.J03043, Eucgr.L01687, Eucgr.F03053, Eucgr.G01991, Eucgr.B03530, Eucgr.J00119, Eucgr.H03436, Eucgr.L01896, Eucgr.L00809, Eucgr.A02292, Eucgr.K02161, Eucgr.J00673, Eucgr.D02018, Eucgr.J01442, Eucgr.C04132,
Eucgr.K02960, Eucgr.E00982, Eucgr.J02417, Eucgr.B00531, Eucgr.I01596, Eucgr.G01101, Eucgr.H02883, Eucgr.K02134, Eucgr.D02432, Eucgr.D00626, Eucgr.E00457, Eucgr.I02145, Eucgr.A02277, Eucgr.H05050, Eucgr.F04421, Eucgr.L02311, Eucgr.K00865, Eucgr.K03482, Eucgr.G02403, Eucgr.E01755, Eucgr.C03190, Eucgr.G01771, Eucgr.C02612, Eucgr.J02337, Eucgr.E01911,
Eucgr.H01652, Eucgr.A00641, Eucgr.A01110, Eucgr.I02226, Eucgr.D00446, Eucgr.E00855, Eucgr.C00164, Eucgr.A02710, Eucgr.L02512, Eucgr.F00952, Eucgr.C02666, Eucgr.B00111, Eucgr.E00205, Eucgr.E03241, Eucgr.B02596, Eucgr.D02070, Eucgr.H00960, Eucgr.E01707, Eucgr.C01056, Eucgr.C01510, Eucgr.G01722, Eucgr.K01354, Eucgr.J02601, Eucgr.D02477, Eucgr.B00333,
Eucgr.H01123, Eucgr.D02105, Eucgr.B01594, Eucgr.F00086, Eucgr.D01587, Eucgr.I00364, Eucgr.G00910, Eucgr.J00322, Eucgr.J03097, Eucgr.F00127, Eucgr.F02738, Eucgr.I02352, Eucgr.E01550, Eucgr.H01613, Eucgr.H00888, Eucgr.H01212, Eucgr.I01726, Eucgr.A00714, Eucgr.E00158, Eucgr.E02898, Eucgr.H03172, Eucgr.C01247, Eucgr.J02968, Eucgr.A02419, Eucgr.B01428,
Eucgr.H03449, Eucgr.I02476, Eucgr.H01683, Eucgr.H04217, Eucgr.I02472, Eucgr.C01112, Eucgr.J00737, Eucgr.J03090, Eucgr.J00616, Eucgr.H00092, Eucgr.B02136, Eucgr.I00260, Eucgr.A02595, Eucgr.F01187, Eucgr.C02222, Eucgr.J01308, Eucgr.I01959, Eucgr.L01291, Eucgr.L02913, Eucgr.D01687, Eucgr.G02835, Eucgr.D00714, Eucgr.C04043, Eucgr.J00324, Eucgr.G00838,
Eucgr.A01604, Eucgr.B03925, Eucgr.G00615, Eucgr.D00111, Eucgr.C02899, Eucgr.L00240, Eucgr.I00728, Eucgr.B00966, Eucgr.E02385, Eucgr.H01752, Eucgr.A01046, Eucgr.E02072, Eucgr.C00670, Eucgr.L01256, Eucgr.B02683, Eucgr.H00337, Eucgr.C03417, Eucgr.F03101, Eucgr.G03190, Eucgr.H02553, Eucgr.J00535, Eucgr.F02988, Eucgr.D00428, Eucgr.G03301, Eucgr.E02701,
Eucgr.G03183, Eucgr.I00093, Eucgr.D01354, Eucgr.E02759, Eucgr.L01526, Eucgr.K00882, Eucgr.K02237, Eucgr.G00515, Eucgr.G02778, Eucgr.J00240, Eucgr.B02382, Eucgr.G01293, Eucgr.B03694, Eucgr.K02823, Eucgr.B01633, Eucgr.A02156, Eucgr.A00993, Eucgr.F03806, Eucgr.H04588, Eucgr.C03879, Eucgr.D00323, Eucgr.F02871, Eucgr.A00796, Eucgr.K01483, Eucgr.E00825,
Eucgr.A00778, Eucgr.B03764, Eucgr.C00403, Eucgr.G02578, Eucgr.C02308, Eucgr.L02297, Eucgr.C00983, Eucgr.K00248, Eucgr.L02809, Eucgr.E01982, Eucgr.B02902, Eucgr.H02177, Eucgr.H05004, Eucgr.K03284, Eucgr.D01170, Eucgr.E01178, Eucgr.K01286, Eucgr.A00095, Eucgr.D02334, Eucgr.J01380, Eucgr.D00212, Eucgr.H02680, Eucgr.H01022, Eucgr.J00652, Eucgr.D02578,
Eucgr.G00992, Eucgr.I01783, Eucgr.L01988, Eucgr.J00935, Eucgr.G03390, Eucgr.K01865, Eucgr.F04100, Eucgr.E00888, Eucgr.B00309, Eucgr.E02507, Eucgr.I00561, Eucgr.F00199, Eucgr.H04210, Eucgr.B01910, Eucgr.I01613, Eucgr.G01465, Eucgr.G02729, Eucgr.A00530, Eucgr.H00419, Eucgr.I02139, Eucgr.B02168, Eucgr.F03713, Eucgr.K01087, Eucgr.L01158, Eucgr.I01160,
Eucgr.H02321, Eucgr.F00371, Eucgr.E01185, Eucgr.F02577, Eucgr.H01511, Eucgr.I00217, Eucgr.F03210, Eucgr.A01317, Eucgr.J02937, Eucgr.B03089, Eucgr.J01624, Eucgr.B03274, Eucgr.K00370, Eucgr.F00588, Eucgr.J02891, Eucgr.L00064, Eucgr.C02674, Eucgr.F01368, Eucgr.L01068, Eucgr.C01135, Eucgr.B00489, Eucgr.F01153, Eucgr.B00158, Eucgr.D01927, Eucgr.A00935,
Eucgr.B01767, Eucgr.D02539, Eucgr.G01324, Eucgr.C00302, Eucgr.A02069, Eucgr.I02458, Eucgr.K02341, Eucgr.K01417, Eucgr.E03984, Eucgr.K00412, Eucgr.L00776, Eucgr.K03474, Eucgr.D00166, Eucgr.E00405, Eucgr.I00325, Eucgr.I02595, Eucgr.B02899, Eucgr.H00801, Eucgr.A00852, Eucgr.H04342, Eucgr.G02458, Eucgr.C02152, Eucgr.F04023, Eucgr.A01695, Eucgr.G03035,
Eucgr.F00337, Eucgr.D01928, Eucgr.J00578, Eucgr.F03787, Eucgr.A01806, Eucgr.J00271, Eucgr.I02034, Eucgr.F00427, Eucgr.E02496, Eucgr.H00574, Eucgr.I01565, Eucgr.H05065, Eucgr.E04249, Eucgr.L02704, Eucgr.H01921, Eucgr.H00933, Eucgr.K01924, Eucgr.B01414, Eucgr.E00844, Eucgr.A02510, Eucgr.E02579, Eucgr.C02661, Eucgr.H00046, Eucgr.B00568, Eucgr.F02401,
Eucgr.J00163, Eucgr.G01804, Eucgr.K02046, Eucgr.L00923, Eucgr.E00650, Eucgr.B02881, Eucgr.A00725, Eucgr.L00310, Eucgr.K01058, Eucgr.C01362, Eucgr.B02466, Eucgr.E00332, Eucgr.C00100, Eucgr.I02368, Eucgr.C03773, Eucgr.A00699, Eucgr.C02416, Eucgr.C00633, Eucgr.E03102, Eucgr.B02001, Eucgr.B01036, Eucgr.E00385, Eucgr.C02687, Eucgr.D00305, Eucgr.I02777,
Eucgr.G03210, Eucgr.A01225, Eucgr.H01137, Eucgr.G03359, Eucgr.G02842, Eucgr.D02439, Eucgr.C03655, Eucgr.I02804, Eucgr.B01710, Eucgr.H00467, Eucgr.K02332, Eucgr.J02193, Eucgr.C04176, Eucgr.B00174, Eucgr.A01124, Eucgr.B00983, Eucgr.G01741, Eucgr.C01451, Eucgr.A02867, Eucgr.C04401, Eucgr.C01267, Eucgr.B00038, Eucgr.K02550, Eucgr.K00373, Eucgr.B03389,
Eucgr.K02349, Eucgr.I01939, Eucgr.J02377, Eucgr.H04696, Eucgr.I00355, Eucgr.I00218, Eucgr.L03186, Eucgr.F03972, Eucgr.B03067, Eucgr.C03826, Eucgr.B02935, Eucgr.E00562, Eucgr.C00494, Eucgr.G01209, Eucgr.D00527, Eucgr.A01600, Eucgr.L00661, Eucgr.J02078, Eucgr.G00560, Eucgr.A02890, Eucgr.J02061, Eucgr.C00559, Eucgr.E04075, Eucgr.E00064, Eucgr.E00595,
Eucgr.D02348, Eucgr.F03823, Eucgr.J00040, Eucgr.J02436, Eucgr.F04473, Eucgr.B03506, Eucgr.H02008, Eucgr.C00625, Eucgr.B02507, Eucgr.F04189, Eucgr.H01124, Eucgr.H01687, Eucgr.A02575, Eucgr.B04012, Eucgr.C03801, Eucgr.H03187, Eucgr.B03706, Eucgr.A02642, Eucgr.H04906, Eucgr.D00579, Eucgr.C04180, Eucgr.D01599, Eucgr.F00466, Eucgr.C02348, Eucgr.A01710,
Eucgr.C00262, Eucgr.H04149, Eucgr.G01368, Eucgr.H02079, Eucgr.G01788, Eucgr.J01823, Eucgr.F00484, Eucgr.C00696, Eucgr.F03084, Eucgr.J01011, Eucgr.A00567, Eucgr.E01342, Eucgr.A00615, Eucgr.H04386, Eucgr.H01513, Eucgr.L03739, Eucgr.C03913, Eucgr.F02807, Eucgr.H03898, Eucgr.F02582, Eucgr.E00645, Eucgr.L00643, Eucgr.J02407, Eucgr.L00269, Eucgr.J02294,
Eucgr.E03352, Eucgr.B03235, Eucgr.I01668, Eucgr.H04308, Eucgr.G00379, Eucgr.E00434, Eucgr.D01028, Eucgr.C01396, Eucgr.K01535, Eucgr.K02814, Eucgr.H02219, Eucgr.C00672, Eucgr.B01859, Eucgr.B00227, Eucgr.C03325, Eucgr.C02736, Eucgr.I00106, Eucgr.J00436, Eucgr.F03805, Eucgr.B03967, Eucgr.G02724, Eucgr.K01572, Eucgr.J02394, Eucgr.J01955, Eucgr.H04653,
Eucgr.G02189, Eucgr.H03223, Eucgr.J01943, Eucgr.E02852, Eucgr.C01886, Eucgr.E00138, Eucgr.K02881, Eucgr.K01026, Eucgr.J03013, Eucgr.H00072, Eucgr.D00376, Eucgr.L00369, Eucgr.B03564, Eucgr.C02726, Eucgr.G01236, Eucgr.E03448, Eucgr.D02430, Eucgr.G01221, Eucgr.A01589, Eucgr.F03165, Eucgr.C00996, Eucgr.G02679, Eucgr.G02087, Eucgr.A01328, Eucgr.G03409,
Eucgr.H04127, Eucgr.C02985, Eucgr.J01458, Eucgr.H00470, Eucgr.A01261, Eucgr.A01269, Eucgr.K01948, Eucgr.G02194, Eucgr.G00349, Eucgr.I02552, Eucgr.H00613, Eucgr.E03703, Eucgr.F03840, Eucgr.B00734, Eucgr.I02086, Eucgr.L03240, Eucgr.D01358, Eucgr.H03960, Eucgr.B00857, Eucgr.E03380, Eucgr.E02422, Eucgr.D01508, Eucgr.E03348, Eucgr.F00974, Eucgr.L00875,
Eucgr.H01934, Eucgr.I00975, Eucgr.C00669, Eucgr.D02612, Eucgr.A00894, Eucgr.D01365, Eucgr.K00656, Eucgr.L02656, Eucgr.F01063, Eucgr.I00931, Eucgr.C03716, Eucgr.I01018, Eucgr.H02589, Eucgr.C02330, Eucgr.H00140, Eucgr.K00292, Eucgr.F00168, Eucgr.G01766, Eucgr.A02342, Eucgr.F02479, Eucgr.H03724, Eucgr.K01992, Eucgr.G03092, Eucgr.I02329, Eucgr.G02368,
Eucgr.C01334, Eucgr.H04109, Eucgr.I02080, Eucgr.I00088, Eucgr.B00338, Eucgr.J01727, Eucgr.H03462, Eucgr.E01941, Eucgr.B01699, Eucgr.B01112, Eucgr.C02982, Eucgr.K03461, Eucgr.K02190, Eucgr.K00757, Eucgr.D01415, Eucgr.D01776, Eucgr.K00981, Eucgr.J01368, Eucgr.H00581, Eucgr.G00438, Eucgr.D01779, Eucgr.H03014, Eucgr.G02689, Eucgr.E00271, Eucgr.H03674,
Eucgr.B00655, Eucgr.K00320, Eucgr.H01051, Eucgr.J00844, Eucgr.C02897, Eucgr.B03053, Eucgr.A00249, Eucgr.J01038, Eucgr.L00781, Eucgr.G02471, Eucgr.F01397, Eucgr.L01909, Eucgr.E00971, Eucgr.B03872, Eucgr.K00242, Eucgr.I00805, Eucgr.J00778, Eucgr.C01900, Eucgr.C01632, Eucgr.D02653, Eucgr.H00865, Eucgr.H00172, Eucgr.L02593, Eucgr.C03660, Eucgr.B00913,
Eucgr.E02528, Eucgr.K03590, Eucgr.I01279, Eucgr.E00626, Eucgr.B00176, Eucgr.H04903, Eucgr.A02418, Eucgr.A00776, Eucgr.A02915, Eucgr.B02314, Eucgr.D01680, Eucgr.K01871, Eucgr.I02713, Eucgr.F03304, Eucgr.E04335, Eucgr.B00750, Eucgr.B00667, Eucgr.G01933, Eucgr.B03497, Eucgr.J02036, Eucgr.E03854, Eucgr.D00267, Eucgr.G02336, Eucgr.C01107, Eucgr.H04030,
Eucgr.G01031, Eucgr.B00862, Eucgr.L02487, Eucgr.H01194, Eucgr.J00489, Eucgr.J00567, Eucgr.G02967, Eucgr.F02367, Eucgr.I00092, Eucgr.C04178, Eucgr.I02432, Eucgr.I01991, Eucgr.E00552, Eucgr.K02209, Eucgr.B02102, Eucgr.D00685, Eucgr.C02545, Eucgr.B03011, Eucgr.B03287, Eucgr.G01242, Eucgr.J00693, Eucgr.C04273, Eucgr.I01664, Eucgr.A00353, Eucgr.H01489,
Eucgr.C01586, Eucgr.B03246, Eucgr.D00816, Eucgr.A01270, Eucgr.A01478, Eucgr.I01697, Eucgr.D01749, Eucgr.H01140, Eucgr.E00554, Eucgr.H04599, Eucgr.F02752, Eucgr.G01452, Eucgr.A02089, Eucgr.G00036, Eucgr.B03955, Eucgr.C01300, Eucgr.G02661, Eucgr.G01121, Eucgr.K03269, Eucgr.L03259, Eucgr.H04723, Eucgr.J01751, Eucgr.J02717, Eucgr.J00381, Eucgr.K02733,
Eucgr.K02240, Eucgr.C04152, Eucgr.L02718, Eucgr.H00554, Eucgr.E00098, Eucgr.E01549, Eucgr.B00224, Eucgr.L02625, Eucgr.J00247, Eucgr.G01944, Eucgr.D01761, Eucgr.B01949, Eucgr.H02785, Eucgr.G02012, Eucgr.K01353, Eucgr.F04385, Eucgr.I00004, Eucgr.I00572, Eucgr.F02997, Eucgr.J01918, Eucgr.A01438, Eucgr.F04372, Eucgr.F00143, Eucgr.F00032, Eucgr.K01299,
Eucgr.D00352, Eucgr.J02332, Eucgr.F03275, Eucgr.F02813, Eucgr.E03740, Eucgr.L00497, Eucgr.I01649, Eucgr.E01423, Eucgr.H00556, Eucgr.B00150, Eucgr.F02799, Eucgr.K02196, Eucgr.D02165, Eucgr.L02170, Eucgr.B01905, Eucgr.D02372, Eucgr.H03302, Eucgr.I00891, Eucgr.L02510, Eucgr.C03804, Eucgr.H01868, Eucgr.D02201, Eucgr.A01143, Eucgr.F03482, Eucgr.H03549,
Eucgr.C02261, Eucgr.C02757, Eucgr.B02192, Eucgr.A00645, Eucgr.K00546, Eucgr.B00789, Eucgr.E03435, Eucgr.G01954, Eucgr.B03318, Eucgr.B02312, Eucgr.H04880, Eucgr.E03323, Eucgr.E00173, Eucgr.B02408, Eucgr.K02983, Eucgr.J01261, Eucgr.D01598, Eucgr.J00519, Eucgr.F00160, Eucgr.H01144, Eucgr.G01749, Eucgr.D00319, Eucgr.F03168, Eucgr.J00556, Eucgr.I02220,
Eucgr.H02619, Eucgr.H04698, Eucgr.H01279, Eucgr.G01240, Eucgr.C02690, Eucgr.K00754, Eucgr.K03277, Eucgr.E01029, Eucgr.I00214, Eucgr.G01344, Eucgr.J00940, Eucgr.D02139, Eucgr.B03567, Eucgr.E01314, Eucgr.D00705, Eucgr.D02283, Eucgr.H04748, Eucgr.G01988, Eucgr.G01247, Eucgr.L01317, Eucgr.K01980, Eucgr.G02492, Eucgr.H00538, Eucgr.B03195, Eucgr.E00111,
Eucgr.K01050, Eucgr.C00654, Eucgr.E00821, Eucgr.H00292, Eucgr.A01292, Eucgr.I01241, Eucgr.D02088, Eucgr.E01030, Eucgr.J00291, Eucgr.G02071, Eucgr.K00590, Eucgr.G03350, Eucgr.K02784, Eucgr.F02265, Eucgr.F04274, Eucgr.I01892, Eucgr.I00440, Eucgr.A02241, Eucgr.B02066, Eucgr.H03961, Eucgr.D02603, Eucgr.F01821, Eucgr.B03569, Eucgr.A02726, Eucgr.E01405,
Eucgr.H02561, Eucgr.F04402, Eucgr.B00886, Eucgr.F01674, Eucgr.L01185, Eucgr.A02601, Eucgr.K03263, Eucgr.J00680, Eucgr.H04480, Eucgr.H01796, Eucgr.B02817, Eucgr.C03980, Eucgr.A00858, Eucgr.B02541, Eucgr.H04654, Eucgr.C03978, Eucgr.B00331, Eucgr.B02775, Eucgr.J00663, Eucgr.F01614, Eucgr.B03939, Eucgr.K01115, Eucgr.I01667, Eucgr.K02700, Eucgr.J01149,
Eucgr.L03336, Eucgr.B00843, Eucgr.B02694, Eucgr.B00434, Eucgr.H00999, Eucgr.L00040, Eucgr.K03270, Eucgr.H02630, Eucgr.C02599, Eucgr.F01769, Eucgr.G00363, Eucgr.D02096, Eucgr.K03464, Eucgr.J02950, Eucgr.A00601, Eucgr.B03816, Eucgr.I01154, Eucgr.K01086, Eucgr.K00945, Eucgr.H05101, Eucgr.J01410, Eucgr.E03850, Eucgr.C00279, Eucgr.J02432, Eucgr.B03369,
Eucgr.H00477, Eucgr.D02596, Eucgr.J00105, Eucgr.C01413, Eucgr.D01334, Eucgr.G03394, Eucgr.C02837, Eucgr.F02722, Eucgr.H03400, Eucgr.H05069, Eucgr.A00428, Eucgr.F00132, Eucgr.B03051, Eucgr.C01203, Eucgr.K03202, Eucgr.F01248, Eucgr.K01300, Eucgr.J00203, Eucgr.B02574, Eucgr.K00223, Eucgr.B00674, Eucgr.B00165, Eucgr.E01472, Eucgr.C01687, Eucgr.C04321,
Eucgr.F03643, Eucgr.G01909, Eucgr.I02055, Eucgr.H03261, Eucgr.A00528, Eucgr.B01545, Eucgr.B02315, Eucgr.K00235, Eucgr.I02192, Eucgr.B03487, Eucgr.J00840, Eucgr.C01265, Eucgr.H03875, Eucgr.F02965, Eucgr.J01778, Eucgr.A02879, Eucgr.K00087, Eucgr.J00726, Eucgr.D02237, Eucgr.A01981, Eucgr.L02884, Eucgr.H00468, Eucgr.K01962, Eucgr.I00548, Eucgr.B02191,
Eucgr.D01618, Eucgr.G00076, Eucgr.H00249, Eucgr.C00663, Eucgr.I02135, Eucgr.B00982, Eucgr.J00924, Eucgr.F02771, Eucgr.E00036, Eucgr.L01323, Eucgr.F00467, Eucgr.D02494, Eucgr.H00117, Eucgr.J02756, Eucgr.D01996, Eucgr.B03789, Eucgr.G02313, Eucgr.G02467, Eucgr.K00169, Eucgr.H04318, Eucgr.B03239, Eucgr.F01237, Eucgr.B02275, Eucgr.B00537, Eucgr.I02060,
Eucgr.H03560, Eucgr.J01448, Eucgr.H04894, Eucgr.E03855, Eucgr.A02631, Eucgr.F02159, Eucgr.H01146, Eucgr.F03024, Eucgr.I00360, Eucgr.H04831, Eucgr.F01442, Eucgr.H02313, Eucgr.H03659, Eucgr.K01035, Eucgr.C01071, Eucgr.G02306, Eucgr.L01420, Eucgr.F01532, Eucgr.E02410, Eucgr.E03363, Eucgr.J00593, Eucgr.K01903, Eucgr.D00063, Eucgr.C03706, Eucgr.H01169,
Eucgr.H00689, Eucgr.B00088, Eucgr.C02062, Eucgr.B01029, Eucgr.K03239, Eucgr.A02073, Eucgr.J00716, Eucgr.C01740, Eucgr.E02747, Eucgr.G02636, Eucgr.G02180, Eucgr.C02015, Eucgr.E00282, Eucgr.C00583, Eucgr.L01070, Eucgr.K03104, Eucgr.A02503, Eucgr.G02459, Eucgr.L01338, Eucgr.L00219, Eucgr.J01908, Eucgr.A01315, Eucgr.B00911, Eucgr.I01831, Eucgr.C00121,
Eucgr.G02638, Eucgr.F00721, Eucgr.D01519, Eucgr.B02854, Eucgr.G00446, Eucgr.B02031, Eucgr.H05035, Eucgr.H00738, Eucgr.F03956, Eucgr.L01010, Eucgr.B03224, Eucgr.C02188, Eucgr.H04983, Eucgr.F02717, Eucgr.J01547, Eucgr.H04448, Eucgr.F00981, Eucgr.I00599, Eucgr.F00216, Eucgr.J02180, Eucgr.D01672, Eucgr.D02211, Eucgr.L01911, Eucgr.B01381, Eucgr.J00780,
Eucgr.K01172, Eucgr.E03593, Eucgr.D01883, Eucgr.B01163, Eucgr.G02711, Eucgr.H03880, Eucgr.C03774, Eucgr.G02667, Eucgr.I01176, Eucgr.I02791, Eucgr.I01937, Eucgr.F03085, Eucgr.C01291, Eucgr.B01598, Eucgr.C00645, Eucgr.F01634, Eucgr.G00079, Eucgr.D00597, Eucgr.A00868, Eucgr.F03424, Eucgr.F00750, Eucgr.C01216, Eucgr.L03509, Eucgr.K01359, Eucgr.F03034,
Eucgr.D02381, Eucgr.J00198, Eucgr.C00530, Eucgr.K01848, Eucgr.G00756, Eucgr.E02789, Eucgr.J00678, Eucgr.J01514, Eucgr.D02639, Eucgr.F02203, Eucgr.L00711, Eucgr.F02644, Eucgr.B03076, Eucgr.E02122, Eucgr.J01906, Eucgr.K00406, Eucgr.G01398, Eucgr.C03262, Eucgr.B01323, Eucgr.E01589, Eucgr.J00902, Eucgr.J00343, Eucgr.A01470, Eucgr.H03443, Eucgr.C01284,
Eucgr.A01178, Eucgr.J00125, Eucgr.L02591, Eucgr.C01639, Eucgr.D00833, Eucgr.F01475, Eucgr.G01957, Eucgr.C00948, Eucgr.C00905, Eucgr.H00194, Eucgr.K00670, Eucgr.F00368, Eucgr.B00543, Eucgr.H00389, Eucgr.F02839, Eucgr.H00531, Eucgr.L03351, Eucgr.A02249, Eucgr.C00835, Eucgr.F00598, Eucgr.C02513, Eucgr.K02277, Eucgr.H01469, Eucgr.H00609, Eucgr.F02707,
Eucgr.H00027, Eucgr.C01585, Eucgr.A02113, Eucgr.K00227, Eucgr.B01217, Eucgr.G02708, Eucgr.J00989, Eucgr.B00389, Eucgr.L03507, Eucgr.F00743, Eucgr.C00367, Eucgr.B01988, Eucgr.K03316, Eucgr.I01748, Eucgr.C03354, Eucgr.I00375, Eucgr.K02239, Eucgr.G01323, Eucgr.G02699, Eucgr.J02557, Eucgr.G02996, Eucgr.I02302, Eucgr.C04183, Eucgr.E01903, Eucgr.F00436,
Eucgr.G01937, Eucgr.I01660, Eucgr.J01002, Eucgr.K02894, Eucgr.A02456, Eucgr.H05104, Eucgr.H04651, Eucgr.D01737, Eucgr.K01628, Eucgr.G03320, Eucgr.B01693, Eucgr.K00054, Eucgr.L01844, Eucgr.D00412, Eucgr.D00582, Eucgr.A01968, Eucgr.C04217, Eucgr.D02550, Eucgr.G03061, Eucgr.K03436, Eucgr.G03283, Eucgr.F00318, Eucgr.K00324, Eucgr.C00058, Eucgr.D02664,
Eucgr.H01949, Eucgr.L03383, Eucgr.C04134, Eucgr.F02770, Eucgr.A02794, Eucgr.L02963, Eucgr.F03031, Eucgr.E01477, Eucgr.B03693, Eucgr.F03038, Eucgr.I00139, Eucgr.I01074, Eucgr.B01083, Eucgr.B02443, Eucgr.E03114, Eucgr.A02177, Eucgr.C02996, Eucgr.G00092, Eucgr.F01814, Eucgr.F03345, Eucgr.E00424, Eucgr.E03016, Eucgr.I00201, Eucgr.C01948, Eucgr.B00046,
Eucgr.E01051, Eucgr.F02444, Eucgr.L00182, Eucgr.I01053, Eucgr.I01931, Eucgr.H01014, Eucgr.J02599, Eucgr.L02026, Eucgr.F02214, Eucgr.B02766, Eucgr.E01427, Eucgr.F03463, Eucgr.J00651, Eucgr.G02196, Eucgr.J01915, Eucgr.D01064, Eucgr.I02297, Eucgr.G02754, Eucgr.I00991, Eucgr.J00499, Eucgr.K00230, Eucgr.H00329, Eucgr.B03437, Eucgr.E03858, Eucgr.D02366,
Eucgr.G02432, Eucgr.H02846, Eucgr.F00717, Eucgr.G01732, Eucgr.D01682, Eucgr.H01204, Eucgr.D00599, Eucgr.H02748, Eucgr.B03585, Eucgr.C01410, Eucgr.L03514, Eucgr.I02449, Eucgr.G01640, Eucgr.F04212, Eucgr.A02378, Eucgr.B01453, Eucgr.J03017, Eucgr.H03041, Eucgr.F03671, Eucgr.K00092, Eucgr.H00644, Eucgr.E02070, Eucgr.A02865, Eucgr.E03931, Eucgr.E01832,
Eucgr.G00447, Eucgr.H04883, Eucgr.A02888, Eucgr.F02085, Eucgr.E01159, Eucgr.J02064, Eucgr.E01768, Eucgr.J00691, Eucgr.F03942, Eucgr.B00727, Eucgr.H03352, Eucgr.I00937, Eucgr.B02268, Eucgr.H03181, Eucgr.C02346, Eucgr.F01680, Eucgr.I02747, Eucgr.C04121, Eucgr.A02178, Eucgr.G02736, Eucgr.H03552, Eucgr.D00802, Eucgr.K02669, Eucgr.B03275, Eucgr.B00148,
Eucgr.A02137, Eucgr.G00409, Eucgr.J00130, Eucgr.D02437, Eucgr.E01483, Eucgr.F03625, Eucgr.G01854, Eucgr.E04328, Eucgr.F02169, Eucgr.C01313, Eucgr.A00534, Eucgr.H03157, Eucgr.F03771, Eucgr.G01812, Eucgr.A02892, Eucgr.F03242, Eucgr.F04096, Eucgr.C04359, Eucgr.J01641, Eucgr.B03535, Eucgr.I01812, Eucgr.B01712, Eucgr.K03331, Eucgr.F03253, Eucgr.A01962,
Eucgr.L00886, Eucgr.G02582, Eucgr.B02963, Eucgr.L00901, Eucgr.D01842, Eucgr.I00019, Eucgr.E02757, Eucgr.H02545, Eucgr.I01219, Eucgr.I02451, Eucgr.E01737, Eucgr.E02628, Eucgr.A00373, Eucgr.D02341, Eucgr.E01774, Eucgr.D01799, Eucgr.H01410, Eucgr.A00488, Eucgr.I02493, Eucgr.K03371, Eucgr.D00281, Eucgr.G00666, Eucgr.F04162, Eucgr.H03230, Eucgr.D00804,
Eucgr.B00678, Eucgr.J01091, Eucgr.L01282, Eucgr.B02675, Eucgr.A01924, Eucgr.E01703, Eucgr.G03071, Eucgr.B02593, Eucgr.K03133, Eucgr.J02386, Eucgr.K01138, Eucgr.A02151, Eucgr.H02473, Eucgr.F00146, Eucgr.G03077, Eucgr.L01527, Eucgr.D01355, Eucgr.C04376, Eucgr.G00080, Eucgr.B00246, Eucgr.F02726, Eucgr.L00817, Eucgr.B00560, Eucgr.A00349, Eucgr.B00034,
Eucgr.A00416, Eucgr.A01496, Eucgr.F04373, Eucgr.I00024, Eucgr.G02848, Eucgr.K00415, Eucgr.B01537, Eucgr.L02638, Eucgr.D02219, Eucgr.F01129, Eucgr.B00933, Eucgr.C01050, Eucgr.E02765, Eucgr.L02186, Eucgr.I00601, Eucgr.J00215, Eucgr.K00463, Eucgr.H03438, Eucgr.I00526, Eucgr.I02675, Eucgr.E03172, Eucgr.D02141, Eucgr.F04074, Eucgr.A01096, Eucgr.A01775,
Eucgr.B01387, Eucgr.F01710, Eucgr.H00413, Eucgr.K02312, Eucgr.G02342, Eucgr.F01476, Eucgr.D01510, Eucgr.F01444, Eucgr.E00352, Eucgr.C02688, Eucgr.H03321, Eucgr.B00342, Eucgr.C00104, Eucgr.J02959, Eucgr.C02526, Eucgr.A01177, Eucgr.J00384, Eucgr.H05079, Eucgr.H00177, Eucgr.C02521, Eucgr.H04472, Eucgr.G03196, Eucgr.D02643, Eucgr.F00103, Eucgr.F00966,
Eucgr.J01753, Eucgr.K00591, Eucgr.H00404, Eucgr.C02147, Eucgr.I01832, Eucgr.H04086, Eucgr.H00392, Eucgr.B02240, Eucgr.I02507, Eucgr.A02821, Eucgr.F03832, Eucgr.A01057, Eucgr.L03714, Eucgr.H04444, Eucgr.K03395, Eucgr.G00789, Eucgr.J01766, Eucgr.E01445, Eucgr.I01169, Eucgr.D02317, Eucgr.C03764, Eucgr.F04386, Eucgr.L00987, Eucgr.B03079, Eucgr.H04108,
Eucgr.H02198, Eucgr.D01674, Eucgr.A00708, Eucgr.C01905, Eucgr.C00569, Eucgr.B00676, Eucgr.F00082, Eucgr.H00787, Eucgr.F04113, Eucgr.F01846, Eucgr.L02349, Eucgr.B03727, Eucgr.B03780, Eucgr.J02504, Eucgr.J00794, Eucgr.G03358, Eucgr.B03270, Eucgr.G02820, Eucgr.H03522, Eucgr.H04131, Eucgr.E01719, Eucgr.L00983, Eucgr.H00132, Eucgr.E02173, Eucgr.I00303,
Eucgr.B02248, Eucgr.I01191, Eucgr.H05008, Eucgr.B00627, Eucgr.A01432, Eucgr.C00643, Eucgr.I01766, Eucgr.E03244, Eucgr.A00850, Eucgr.F01561, Eucgr.A01491, Eucgr.E04012, Eucgr.E01072, Eucgr.B03556, Eucgr.E04118, Eucgr.C00642, Eucgr.C01278, Eucgr.F03541, Eucgr.D00289, Eucgr.E02797, Eucgr.C00482, Eucgr.B02120, Eucgr.L00211, Eucgr.B00864, Eucgr.I00723,
Eucgr.F04404, Eucgr.B03730, Eucgr.E00488, Eucgr.F02708, Eucgr.I00616, Eucgr.J00206, Eucgr.E01202, Eucgr.F01698, Eucgr.B04026, Eucgr.J01170, Eucgr.J01863, Eucgr.C01044, Eucgr.F03426, Eucgr.E01160, Eucgr.B01592, Eucgr.H00552, Eucgr.G02228, Eucgr.B01312, Eucgr.D00016, Eucgr.D00634, Eucgr.E00159, Eucgr.B00321, Eucgr.D01666, Eucgr.H00089, Eucgr.J00944,
Eucgr.E00325, Eucgr.E01441, Eucgr.K03205, Eucgr.E01413, Eucgr.H04071, Eucgr.E04059, Eucgr.F03329, Eucgr.F04456, Eucgr.I01545, Eucgr.F02554, Eucgr.E02488, Eucgr.E03070, Eucgr.D02122, Eucgr.E01740, Eucgr.H00510, Eucgr.B03630, Eucgr.H02599, Eucgr.G02524, Eucgr.C02501, Eucgr.B03109, Eucgr.G01043, Eucgr.E01444, Eucgr.H00506, Eucgr.K00065, Eucgr.L02403,
Eucgr.K01295, Eucgr.A02807, Eucgr.C04312, Eucgr.G00991, Eucgr.K02904, Eucgr.G02902, Eucgr.B01492, Eucgr.B00837, Eucgr.I01544, Eucgr.E02433, Eucgr.L02754, Eucgr.A00439, Eucgr.F04380, Eucgr.H04823, Eucgr.C01788, Eucgr.B00550, Eucgr.A01071, Eucgr.F02579, Eucgr.B03297, Eucgr.H02527, Eucgr.B03175, Eucgr.F01073, Eucgr.H00078, Eucgr.K00454, Eucgr.H00950,
Eucgr.J02808, Eucgr.G02885, Eucgr.E01110, Eucgr.K00384, Eucgr.A00604, Eucgr.H00840, Eucgr.I02378, Eucgr.I01665, Eucgr.H00128, Eucgr.A02948, Eucgr.E01713, Eucgr.A01137, Eucgr.B00942, Eucgr.L03117, Eucgr.L02648, Eucgr.I00480, Eucgr.H04600, Eucgr.F01666, Eucgr.E02481, Eucgr.G02199, Eucgr.D01124, Eucgr.J02545, Eucgr.G00324, Eucgr.C00119, Eucgr.D02493,
Eucgr.H02774, Eucgr.H00123, Eucgr.F03512, Eucgr.G02807, Eucgr.B01310, Eucgr.E00200, Eucgr.E03985, Eucgr.F03553, Eucgr.G01572, Eucgr.J02856, Eucgr.G01349, Eucgr.K01190, Eucgr.E00536, Eucgr.I01523, Eucgr.G00818, Eucgr.B00723, Eucgr.K00480, Eucgr.E04191, Eucgr.B00579, Eucgr.L00678, Eucgr.H02213, Eucgr.J01830, Eucgr.I02569, Eucgr.L00037, Eucgr.E01278,
Eucgr.L02994, Eucgr.I00343, Eucgr.D02458, Eucgr.C00460, Eucgr.H04781, Eucgr.I00514, Eucgr.E00812, Eucgr.H03411, Eucgr.B03106, Eucgr.H02747, Eucgr.L03287, Eucgr.B01122, Eucgr.K00457, Eucgr.H01547, Eucgr.E00689, Eucgr.D00718, Eucgr.H04905, Eucgr.H01789, Eucgr.A00509, Eucgr.C00118, Eucgr.B00831, Eucgr.G01765, Eucgr.G02184, Eucgr.G02107, Eucgr.H02738,
Eucgr.K00464, Eucgr.B01722, Eucgr.I02632, Eucgr.D01166, Eucgr.C00886, Eucgr.K02805, Eucgr.K03106, Eucgr.G02576, Eucgr.L00741, Eucgr.K01315, Eucgr.I00394, Eucgr.C02438, Eucgr.K02360, Eucgr.E00820, Eucgr.G00657, Eucgr.H01012, Eucgr.A00890, Eucgr.F03705, Eucgr.J00575, Eucgr.I00582, Eucgr.A02966, Eucgr.J00338, Eucgr.C03863, Eucgr.B03382, Eucgr.F01176,
Eucgr.B01421, Eucgr.H00731, Eucgr.C02668, Eucgr.G02415, Eucgr.A01109, Eucgr.F01755, Eucgr.E00270, Eucgr.H03902, Eucgr.E01215, Eucgr.E02428, Eucgr.B03608, Eucgr.A01410, Eucgr.J00586, Eucgr.E01678, Eucgr.F01114, Eucgr.C01969, Eucgr.C02888, Eucgr.G02434, Eucgr.D01937, Eucgr.J00180, Eucgr.C03536, Eucgr.D00185, Eucgr.B00742, Eucgr.E04272, Eucgr.H02934,
Eucgr.H04516, Eucgr.G02762, Eucgr.I01828, Eucgr.H05015, Eucgr.A02131, Eucgr.B02947, Eucgr.E04316, Eucgr.I00118, Eucgr.B03414, Eucgr.D00844, Eucgr.F03141, Eucgr.G02773, Eucgr.K00939, Eucgr.C00268, Eucgr.G00770, Eucgr.I02678, Eucgr.B03529, Eucgr.L00640, Eucgr.F03062, Eucgr.F02258, Eucgr.B01491, Eucgr.I01128, Eucgr.C03261, Eucgr.C00810, Eucgr.L00253,
Eucgr.L03534, Eucgr.I02445, Eucgr.A01107, Eucgr.J02986, Eucgr.I02272, Eucgr.C01716, Eucgr.K01971, Eucgr.A01570, Eucgr.E01201, Eucgr.J03078, Eucgr.C03653, Eucgr.K01257, Eucgr.K02859, Eucgr.C03074, Eucgr.E01036, Eucgr.G01416, Eucgr.L02742, Eucgr.L01053, Eucgr.I02092, Eucgr.A00642, Eucgr.E02550, Eucgr.K01975, Eucgr.G01670, Eucgr.A00891, Eucgr.I00345,
Eucgr.J00270, Eucgr.J01769, Eucgr.A02689, Eucgr.H00223, Eucgr.H02823, Eucgr.C00779, Eucgr.B01773, Eucgr.G02990, Eucgr.D00301, Eucgr.L02424, Eucgr.D00975, Eucgr.C04040, Eucgr.J02443, Eucgr.A01449, Eucgr.F02759, Eucgr.K02764, Eucgr.E01964, Eucgr.H04867, Eucgr.L02441, Eucgr.C03239, Eucgr.K00761, Eucgr.H02481, Eucgr.H03879, Eucgr.F01184, Eucgr.I00451,
Eucgr.E02437, Eucgr.K02902, Eucgr.H00126, Eucgr.F01411, Eucgr.D00343, Eucgr.B02370, Eucgr.A01463, Eucgr.K01247, Eucgr.L01093, Eucgr.K01885, Eucgr.H04443, Eucgr.A01091, Eucgr.L00689, Eucgr.J01184, Eucgr.L00935, Eucgr.A01576, Eucgr.K00916, Eucgr.G02200, Eucgr.C02285, Eucgr.I02771, Eucgr.K00044, Eucgr.B01265, Eucgr.K00269, Eucgr.J02501, Eucgr.K01722,
Eucgr.K00195, Eucgr.H01497, Eucgr.J01379, Eucgr.C00907, Eucgr.B01284, Eucgr.H01145, Eucgr.K01888, Eucgr.D01138, Eucgr.J01752, Eucgr.B03669, Eucgr.H00971, Eucgr.E03926, Eucgr.E00228, Eucgr.G01718, Eucgr.H00804, Eucgr.D01139, Eucgr.F03775, Eucgr.B01188, Eucgr.J00670, Eucgr.C04156, Eucgr.B00779, Eucgr.E02071, Eucgr.E01754, Eucgr.H01428, Eucgr.C03697,
Eucgr.G03260, Eucgr.J01339, Eucgr.C04174, Eucgr.J00973, Eucgr.J02602, Eucgr.B03687, Eucgr.E03277, Eucgr.A00888, Eucgr.K01671, Eucgr.I01873, Eucgr.F02887, Eucgr.D00614, Eucgr.A00903, Eucgr.H04243, Eucgr.D01533, Eucgr.K00911, Eucgr.K01212, Eucgr.H05068, Eucgr.C00965, Eucgr.H00755, Eucgr.F02760, Eucgr.E02434, Eucgr.L01102, Eucgr.L03582, Eucgr.H00995,
Eucgr.H05087, Eucgr.D01990, Eucgr.J02166, Eucgr.L01830, Eucgr.I00782, Eucgr.G03063, Eucgr.F01418, Eucgr.L02439, Eucgr.C00853, Eucgr.H02702, Eucgr.C02663, Eucgr.D01901, Eucgr.I00361, Eucgr.H02902, Eucgr.G01587, Eucgr.E02699, Eucgr.F02917, Eucgr.G01294, Eucgr.D02450, Eucgr.C02789, Eucgr.E03316, Eucgr.K01904, Eucgr.A02707, Eucgr.C02360, Eucgr.J02256,
Eucgr.G03090, Eucgr.F01471, Eucgr.A00913, Eucgr.I02173, Eucgr.L00823, Eucgr.C03405, Eucgr.J00312, Eucgr.J02805, Eucgr.E02530, Eucgr.H02081, Eucgr.A00723, Eucgr.A00412, Eucgr.H02776, Eucgr.K00824, Eucgr.C01931, Eucgr.L01254, Eucgr.C01201, Eucgr.A00824, Eucgr.C01238, Eucgr.K01554, Eucgr.I01996, Eucgr.K03197, Eucgr.F00555, Eucgr.H04978, Eucgr.H00240,
Eucgr.E01901, Eucgr.K02720, Eucgr.G02866, Eucgr.F03078, Eucgr.B00635, Eucgr.B00887, Eucgr.H00483, Eucgr.A01476, Eucgr.J02984, Eucgr.A02431, Eucgr.J01659, Eucgr.F04488, Eucgr.J02310, Eucgr.F03575, Eucgr.J02253, Eucgr.K02432, Eucgr.A01567, Eucgr.F02702, Eucgr.H04330, Eucgr.K03510, Eucgr.C00785, Eucgr.J02936, Eucgr.E03534, Eucgr.K02630, Eucgr.H00087,
Eucgr.H01610, Eucgr.B00217, Eucgr.E03284, Eucgr.H04806, Eucgr.C04151, Eucgr.I02211, Eucgr.B00586, Eucgr.H00540, Eucgr.C01913, Eucgr.A01266, Eucgr.J01390, Eucgr.G02881, Eucgr.C04160, Eucgr.D02267, Eucgr.D01714, Eucgr.H02227, Eucgr.I00921, Eucgr.A00613, Eucgr.E01153, Eucgr.F00182, Eucgr.A02125, Eucgr.G01791, Eucgr.K00116, Eucgr.H01087, Eucgr.F04468,
Eucgr.F04152, Eucgr.C03820, Eucgr.E04265, Eucgr.J02976, Eucgr.K02953, Eucgr.B02234, Eucgr.F02768, Eucgr.A01019, Eucgr.B01541, Eucgr.J03081, Eucgr.E00022, Eucgr.K00162, Eucgr.K02323, Eucgr.H01447, Eucgr.H00390, Eucgr.J00728, Eucgr.I00327, Eucgr.B00032, Eucgr.G03204, Eucgr.H04420, Eucgr.E00505, Eucgr.D01386, Eucgr.J02104, Eucgr.B03454, Eucgr.E03397,
Eucgr.B02577, Eucgr.K03366, Eucgr.F04457, Eucgr.H05016, Eucgr.H00417, Eucgr.B00809, Eucgr.B03445, Eucgr.C03654, Eucgr.I02693, Eucgr.H04535, Eucgr.A01122, Eucgr.G01962, Eucgr.I02096, Eucgr.F04017, Eucgr.C04384, Eucgr.E03848, Eucgr.H04252, Eucgr.K01047, Eucgr.E01579, Eucgr.A02321, Eucgr.K03580, Eucgr.L02484, Eucgr.L01916, Eucgr.K02210, Eucgr.C02240

Regulon: Eucgr.K02809 targets
